One subsystem of Path2Models BMID000000141255, a genome-scale metabolic model of Xenopus tropicalis: 85 reactions and 34 genes.
The model assigns no subsystems; reactions are grouped by the KEGG pathway of their KEGG reaction, so a group may be only a fragment of its pathway. Arrows are two-way because the pipeline did not curate directions.

reaction | equation | compartment | EC | gene rule | PMID
Cholesterol-sulfate sulfohydrolase | H2O + cholesterol sulfate <-> H(+) + cholesterol + sulfate | intracellular | 3.1.6.2 | sts | -
3'-phosphoadenylyl-sulfate:cholesterol sulfotransferase | H(+) + adenosine 3',5'-bisphosphate + cholesterol sulfate <-> cholesterol + 3'-phosphoadenosine-5'-phosphosulfate | intracellular | 2.8.2.14, 2.8.2.15, 2.8.2.2 | sult2a1 | -
R02723 | cholesterol + dioxygen + 2 reduced adrenal ferredoxin <-> 2 oxidized adrenodoxin + H2O + (22R)-22-hydroxycholesterol | intracellular | 1.14.15.6 | cyp11a1 | -
22beta-Hydroxycholesterol:oxygen oxidoreductase (side-chain-cleaving) | dioxygen + 2 reduced adrenal ferredoxin + (22R)-22-hydroxycholesterol <-> 2 oxidized adrenodoxin + (20R,22R)-20,22-dihydroxycholesterol + H2O | intracellular | 1.14.15.6 | cyp11a1 | -
Cholesterol:oxygen oxidoreductase (side-chain-cleaving) | 2 H(+) + cholesterol + dioxygen + 2 reduced adrenal ferredoxin <-> 2 oxidized adrenodoxin + H2O + 20-hydroxycholesterol | intracellular | 1.14.15.6 | cyp11a1 | -
20alpha-Hydroxycholesterol:oxygen oxidoreductase (side-chain-cleaving) | 2 H(+) + 20-hydroxycholesterol + dioxygen + 2 reduced adrenal ferredoxin <-> 2 oxidized adrenodoxin + (20R,22R)-20,22-dihydroxycholesterol + H2O | intracellular | 1.14.15.6 | cyp11a1 | -
17alpha,20alpha-Dihydroxycholesterol:oxygen oxidoreductase (side-chain-cleaving) | 4 H(+) + 2 dioxygen + (20R)-17alpha,20-dihydroxycholesterol + 4 reduced adrenal ferredoxin <-> 4 oxidized adrenodoxin + 3 H2O + 17alpha-hydroxypregnenolone + 4-methylpentanal | intracellular | 1.14.15.6 | cyp11a1 | -
20alpha,22beta-Dihydroxycholesterol,ferredoxin:oxygen oxidoreductase (side-chain-cleaving) | (20R,22R)-20,22-dihydroxycholesterol + dioxygen + 2 reduced adrenal ferredoxin <-> 2 oxidized adrenodoxin + 2 H2O + pregnenolone + 4-methylpentanal | intracellular | 1.14.15.6 | cyp11a1 | -
Pregnenolone,hydrogen-donor:oxygen oxidoreductase (21-hydroxylating) | H2O + 21-hydroxypregnenolone + an oxidized electron acceptor <-> AH2 + pregnenolone + dioxygen | intracellular | 1.14.99.10 | cyp21a2 | -
Pregnenolone,hydrogen-donor:oxygen oxidoreductase (17-alpha-hydroxylating) | H2O + 17alpha-hydroxypregnenolone + an oxidized electron acceptor <-> AH2 + pregnenolone + dioxygen | intracellular | 1.14.99.9 | cyp17a1 | -
Progesterone,hydrogen-donor:oxygen oxidoreductase (21-hydroxylating) | H2O + 11-deoxycorticosterone + an oxidized electron acceptor <-> AH2 + progesterone + dioxygen | intracellular | 1.14.99.10 | cyp21a2 | -
11beta-Hydroxyprogesterone,hydrogen-donor:oxygen oxidoreductase (21-hydroxylating) | H2O + corticosterone + an oxidized electron acceptor <-> AH2 + 11beta-hydroxyprogesterone + dioxygen | intracellular | 1.14.99.10 | cyp21a2 | -
Progesterone,hydrogen-donor:oxygen oxidoreductase (17-alpha-hydroxylating) | H2O + 17alpha-hydroxyprogesterone + an oxidized electron acceptor <-> AH2 + progesterone + dioxygen | intracellular | 1.14.99.9 | cyp17a1 | -
21-Deoxycortisol,hydrogen-donor:oxygen oxidoreductase (21-hydroxylating) | H2O + cortisol + an oxidized electron acceptor <-> AH2 + 21-Deoxycortisol + dioxygen | intracellular | 1.14.99.10 | cyp21a2 | -
17alpha-Hydroxyprogesterone,hydrogen-donor:oxygen oxidoreductase (21-hydroxylating) | AH2 + 17alpha-hydroxyprogesterone + dioxygen <-> 11-deoxycortisol + H2O + an oxidized electron acceptor | intracellular | 1.14.99.10 | cyp21a2 | -
Steroid,hydrogen-donor:oxygen oxidoreductase (17-alpha-hydroxylating) | H2O + 21-Deoxycortisol + an oxidized electron acceptor <-> AH2 + 11beta-hydroxyprogesterone + dioxygen | intracellular | 1.14.99.9 | cyp17a1 | -
17beta-Hydroxyandrostan-3-one:(acceptor) delta4-oxidoreductase | 17beta-hydroxy-5alpha-androstan-3-one + an oxidized electron acceptor <-> AH2 + testosterone | intracellular | 1.3.99.5 | srd5a1 or srd5a2 or srd5a3 | -
17alpha-hydroxyprogesterone,hydrogen-donor:oxygen oxidoreductase (side-chain-cleaving, acetate-formig) | H2O + androstenedione + acetate + an oxidized electron acceptor <-> AH2 + 17alpha-hydroxyprogesterone + dioxygen | intracellular | 1.14.99.9 | cyp17a1 | -
17alpha-hydroxypregnenolone,hydrogen-donor:oxygen oxidoreductase (side-chain-cleaving, acetate-formig) | H2O + acetate + dehydroepiandrosterone + an oxidized electron acceptor <-> AH2 + dioxygen + 17alpha-hydroxypregnenolone | intracellular | 1.14.99.9 | cyp17a1 | -
5beta-Pregnane-3,20-dione:(acceptor) delta4-oxidoreductase | AH2 + progesterone <-> 5beta-pregnane-3,20-dione + an oxidized electron acceptor | intracellular | 1.3.99.6 | akr1d1 | -
3-Oxo-5beta-steroid:NADP+ delta4-oxidoreductase | H(+) + progesterone + NADPH <-> 5beta-pregnane-3,20-dione + NADP(+) | intracellular | 1.3.1.-, 1.3.1.3, 1.3.99.6 | akr1d1 | -
Estradiol-17beta:NADP+ 17-oxidoreductase | H(+) + estrone + NADPH <-> 17beta-estradiol + NADP(+) | intracellular | 1.1.1.51, 1.1.1.62 | 100127828 or rdh16 or hsd17b1 or hsd17b2 or hsd17b7 or hsd17b8 or hsd17b12 | -
Estradiol-17beta:NAD+ 17-oxidoreductase | H(+) + NADH(2-) + estrone <-> 17beta-estradiol + NAD(+) | intracellular | 1.1.1.51, 1.1.1.62 | 100127828 or rdh16 or hsd17b1 or hsd17b2 or hsd17b7 or hsd17b8 or hsd17b12 | -
R03089 | H2O + estriol + NADP(+) <-> H(+) + 17beta-estradiol + dioxygen + NADPH | intracellular | 1.14.14.1 | cyp1a1 | -
R03088 | H2O + 2-hydroxy-17beta-estradiol + NAD(+) <-> H(+) + NADH(2-) + 17beta-estradiol + dioxygen | intracellular | 1.14.14.1 | cyp1b1 | -
R03090 | H2O + 2-hydroxy-17beta-estradiol + NADP(+) <-> H(+) + 17beta-estradiol + dioxygen + NADPH | intracellular | 1.14.14.1 | cyp1b1 | -
UDPglucuronate beta-D-glucuronosyltransferase(acceptor-unspecific) | H(+) + UDP + 17alpha-estradiol 3-glucosiduronate <-> 17beta-estradiol + UDP-alpha-D-glucuronate(3-) | intracellular | 2.4.1.17 | ugt1a6 or ugt1a1 or ugt2a1 | -
19-oxotestosterone,reduced-flavoprotein:oxygen oxidoreductase (aromatizing, formate-forming) | H2O + an oxidized flavoprotein + 17beta-estradiol + formate <-> a reduced flavoprotein + 19-oxo-testosterone + dioxygen | intracellular | 1.14.14.1 | cyp19a1 | -
androstenedione,reduced-flavoprotein:oxygen 19-oxidoreductase | H2O + an oxidized flavoprotein + 19-hydroxyandrost-4-ene-3,17-dione <-> a reduced flavoprotein + androstenedione + dioxygen | intracellular | 1.14.14.1 | cyp19a1 | -
testosterone,reduced-flavoprotein:oxygen 19-oxidoreductase | H2O + an oxidized flavoprotein + 19-hydroxytestosterone <-> a reduced flavoprotein + testosterone + dioxygen | intracellular | 1.14.14.1 | cyp19a1 | -
19-hydroxyandrostenedione,reduced-flavoprotein:oxygen 19-oxidoreductase | 2 H2O + an oxidized flavoprotein + 3,17-dioxoandrost-4-en-19-al <-> a reduced flavoprotein + dioxygen + 19-hydroxyandrost-4-ene-3,17-dione | intracellular | 1.14.14.1 | cyp19a1 | -
19-oxoandrostenedione,reduced-flavoprotein:oxygen oxidoreductase (aromatizing, formate-forming) | H2O + an oxidized flavoprotein + estrone + formate <-> a reduced flavoprotein + 3,17-dioxoandrost-4-en-19-al + dioxygen | intracellular | 1.14.14.1 | cyp19a1 | -
19-hydroxytestosterone,reduced-flavoprotein:oxygen 19-oxidoreductase | 2 H2O + an oxidized flavoprotein + 19-oxo-testosterone <-> a reduced flavoprotein + 19-hydroxytestosterone + dioxygen | intracellular | 1.14.14.1 | cyp19a1 | -
20alpha-Hydroxycholesterol,hydrogen-donor:oxygen oxidoreductase (17-alpha-hydroxylating) | H2O + (20R)-17alpha,20-dihydroxycholesterol + NADP(+) <-> H(+) + 20-hydroxycholesterol + dioxygen + NADPH | intracellular | 1.14.99.9 | cyp17a1 | -
pregnenolone,NADPH:oxygen oxidoreductase (7alpha-hydroxylating) | H(+) + pregnenolone + dioxygen + NADPH <-> 7alpha-Hydroxypregnenolone + H2O + NADP(+) | intracellular | 1.14.13.100 | cyp7b1 | -
R03408 | H2O + 16alpha-hydroxydehydroepiandrosterone + NADP(+) <-> H(+) + dehydroepiandrosterone + dioxygen + NADPH | intracellular | 1.1.1.147, 1.14.14.1 | cyp1a1 or LOC100487054 or 100487665 or cyp3a4.2 | -
3'-phosphoadenylylsulfate:alcohol sulfotransferase | H(+) + adenosine 3',5'-bisphosphate + 3beta-hydroxyandrost-5-en-17-one 3-sulfate <-> dehydroepiandrosterone + 3'-phosphoadenosine-5'-phosphosulfate | intracellular | 2.8.2.14, 2.8.2.15, 2.8.2.2, 2.8.2.4 | sult2a1 | -
3beta-Hydroxyandrost-5-en-17-one 3-sulfate sulfohydrolase | H2O + 3beta-hydroxyandrost-5-en-17-one 3-sulfate <-> H(+) + dehydroepiandrosterone + sulfate | intracellular | 3.1.6.2 | sts | -
3beta-Hydroxyandrost-5-en-17-one:NAD+ 3-oxidoreductase/delta5-delta-4 isomerase | H(+) + NADH(2-) + androstenedione <-> dehydroepiandrosterone + NAD(+) | intracellular | 1.1.1.145, 5.3.3.1 | LOC100490622 | -
3beta-hydroxyandrost-5-en-17-one,NADPH:oxygen oxidoreductase (7alpha-hydroxylating) | H2O + NADP(+) + 7alpha-Hydroxydehydroepiandrosterone <-> H(+) + dehydroepiandrosterone + dioxygen + NADPH | intracellular | 1.14.13.17, 1.14.13.60 | cyp7a1 | -
17alpha-Hydroxypregnenolone acetaldehyde-lyase | dehydroepiandrosterone + acetaldehyde <-> 17alpha-hydroxypregnenolone | intracellular | 4.1.2.30 | cyp17a1 | -
17alpha-Hydroxypregnenolone:NAD+ 3-oxidoreductase | H(+) + NADH(2-) + 17alpha-hydroxyprogesterone <-> 17alpha-hydroxypregnenolone + NAD(+) | intracellular | 1.1.1.145, 5.3.3.1 | LOC100490622 | -
17alpha-Hydroxypregnenolone,hydrogen-donor:oxygen oxidoreductase (21-hydroxylating) | H2O + 17alpha,21-dihydroxypregnenolone + NADP(+) <-> H(+) + dioxygen + 17alpha-hydroxypregnenolone + NADPH | intracellular | 1.14.99.10 | cyp21a2 | -
R02356 | H2O + 16alpha-hydroxyestrone + NADP(+) <-> H(+) + estrone + dioxygen + NADPH | intracellular | 1.14.14.1 | cyp1a1 or LOC100487054 or 100487665 or cyp3a4.2 | -
UDPglucuronate beta-D-glucuronosyltransferase(acceptor-unspecific) | UDP + estrone glucuronide <-> estrone + UDP-alpha-D-glucuronate(3-) | intracellular | 2.4.1.17 | ugt1a6 or ugt1a1 or ugt2a1 | -
R02354 | H2O + 2-hydroxyestrone + NAD(+) <-> H(+) + NADH(2-) + estrone + dioxygen | intracellular | 1.14.14.1 | cyp1a1 | -
R02355 | H2O + 2-hydroxyestrone + NADP(+) <-> H(+) + estrone + dioxygen + NADPH | intracellular | 1.14.14.1 | cyp1a1 | -
3'-Phosphoadenylylsulfate:estrone 3-sulfotransferase | H(+) + estrone 3-sulfate + adenosine 3',5'-bisphosphate <-> estrone + 3'-phosphoadenosine-5'-phosphosulfate | intracellular | 2.8.2.15, 2.8.2.4 | sult1e1 | -
Estrone 3-sulfate sulfohydrolase | H(+) + estrone + sulfate <-> estrone 3-sulfate + H2O | intracellular | 3.1.6.1, 3.1.6.2 | 100493800 | -
3'-phosphoadenylyl-sulfate:pregnenolone sulfotransferase | H(+) + pregnenolone sulfate + adenosine 3',5'-bisphosphate <-> pregnenolone + 3'-phosphoadenosine-5'-phosphosulfate | intracellular | 2.8.2.14, 2.8.2.15, 2.8.2.2 | sult2a1 | -
Pregnenolone-sulfate sulfohydrolase | H2O + pregnenolone sulfate <-> H(+) + pregnenolone + sulfate | intracellular | 3.1.6.2 | sts | -
Pregnenolone:NAD+ 3-oxidoreductase | H(+) + NADH(2-) + progesterone <-> pregnenolone + NAD(+) | intracellular | 1.1.1.145, 1.1.1.51, 5.3.3.1 | LOC100490622 | -
21-Hydroxypregnenolone:NAD+ 3-oxidoreductase | H(+) + NADH(2-) + 11-deoxycorticosterone <-> 21-hydroxypregnenolone + NAD(+) | intracellular | 1.1.1.145, 5.3.3.1 | LOC100490622 | -
11-Deoxycortisol delta5-delat4-isomerase | H(+) + NADH(2-) + 11-deoxycortisol <-> 17alpha,21-dihydroxypregnenolone + NAD(+) | intracellular | 1.1.1.145, 5.3.3.1 | LOC100490622 | -
Cortisol delta5-delat4-isomerase | H(+) + NADH(2-) + cortisol <-> 11beta,17alpha,21-Trihydroxypregnenolone + NAD(+) | intracellular | 1.1.1.145, 5.3.3.1 | LOC100490622 | -
16alpha-Hydroxyandrost-4-ene-3,17-dione delta5-delat4-isomerase | H(+) + NADH(2-) + 16alpha-hydroxyandrost-4-ene-3,17-dione <-> 16alpha-hydroxydehydroepiandrosterone + NAD(+) | intracellular | 1.1.1.145, 5.3.3.1 | LOC100490622 | -
Testosterone delta5-delat4-isomerase | H(+) + NADH(2-) + testosterone <-> androst-5-ene-3beta,17beta-diol + NAD(+) | intracellular | 1.1.1.145, 5.3.3.1 | LOC100490622 | -
Corticosterone:NAD+ 11-oxidoreductase | H(+) + NADH(2-) + 11-Dehydrocorticosterone <-> NAD(+) + corticosterone | intracellular | 1.1.1.-, 1.1.1.146 | hsd11b2 | -
Corticosterone:NADP+ 11-oxidoreductase | H(+) + 11-Dehydrocorticosterone + NADPH <-> NADP(+) + corticosterone | intracellular | 1.1.1.-, 1.1.1.146 | hsd11b1 | -
5alpha-Dihydrodeoxycorticosterone:NADP+ 5-oxidoreductase | H(+) + NADPH + 11-deoxycorticosterone <-> NADP(+) + 5alpha-Dihydrodeoxycorticosterone | intracellular | 1.3.1.30 | srd5a1 or srd5a2 or srd5a3 | -
11beta,21-Dihydroxy-3,20-oxo-5beta-pregnan-18-al:NADP+ delta4-oxidoreductase | H(+) + aldosterone + NADPH <-> 11beta,21-Dihydroxy-3,20-oxo-5beta-pregnan-18-al + NADP(+) | intracellular | 1.3.1.3, 1.3.99.6 | akr1d1 | -
Tetrahydrocorticosterone:NADP+ 11-oxidoreductase | H(+) + 3alpha,21-Dihydroxy-5beta-pregnane-11,20-dione + NADPH <-> Tetrahydrocorticosterone + NADP(+) | intracellular | 1.1.1.146 | hsd11b1 | -
5alpha-pregnane-3,20-dione:NADP+ 5-oxidoreductase | H(+) + progesterone + NADPH <-> 5alpha-pregnane-3,20-dione + NADP(+) | intracellular | 1.3.1.22, 1.3.1.30 | srd5a1 or srd5a2 or srd5a3 | -
11beta,17beta-dihydroxy-4-androsten-3-one:NADP+ 17-oxidoreductase | H(+) + 11beta-hydroxyandrost-4-ene-3,17-dione + NADPH <-> NADP(+) + 11beta,17beta-Dihydroxy-4-androsten-3-one | intracellular | 1.1.1.62 | 100127828 or rdh16 or hsd17b1 or hsd17b2 or hsd17b7 or hsd17b8 or hsd17b12 | -
11beta,17beta-dihydroxy-4-androsten-3-one:NAD+ 17-oxidoreductase | H(+) + NADH(2-) + 11beta-hydroxyandrost-4-ene-3,17-dione <-> 11beta,17beta-Dihydroxy-4-androsten-3-one + NAD(+) | intracellular | 1.1.1.62 | 100127828 or rdh16 or hsd17b1 or hsd17b2 or hsd17b7 or hsd17b8 or hsd17b12 | -
Cortisol:NAD+ 11-oxidoreductase | H(+) + NADH(2-) + cortisone <-> cortisol + NAD(+) | intracellular | 1.1.1.-, 1.1.1.146 | hsd11b2 or hsd11b1 | -
11beta,17alpha,21-Trihydroxy-5beta-pregnane-3,20-dione:NADP+ delta4-oxidoreductase | H(+) + cortisol + NADPH <-> 11beta,17alpha,21-Trihydroxy-5beta-pregnane-3,20-dione + NADP(+) | intracellular | 1.3.1.3 | akr1d1 | -
17alpha,21-dihydroxy-5beta-pregnane-3,11,20-trione:NADP+ delta4-oxidoreductase | H(+) + NADPH + cortisone <-> 17,21-dihydroxy-5beta-pregnane-3,11,20-trione + NADP(+) | intracellular | 1.3.1.3 | akr1d1 | -
Cortisol:NADP+ 11-oxidoreductase | H(+) + NADPH + cortisone <-> NADP(+) + cortisol | intracellular | 1.1.1.-, 1.1.1.146 | hsd11b1 | -
11beta-Hydroxyandrost-4-ene-3,17-dione:NADP+ 11-oxidoreductase | H(+) + Adrenosterone + NADPH <-> 11beta-hydroxyandrost-4-ene-3,17-dione + NADP(+) | intracellular | 1.1.1.146 | hsd11b1 | -
5beta-androstane-3,17-dione:NADP+ 4,5-oxidoreductase | H(+) + androstenedione + NADPH <-> 5beta-androstane-3,17-dione + NADP(+) | intracellular | 1.3.1.3, 1.3.99.5 | akr1d1 | -
5alpha-Androstane-3,17-dione + NADP+ <=> Androstenedione + NADPH + H+ | 5alpha-androstane-3,17-dione + NADP(+) <-> androstenedione + NADPH + H(+) | intracellular | 1.3.1.22 | srd5a1 or srd5a2 or srd5a3 | -
Testosterone:NAD+ 17-oxidoreductase | H(+) + NADH(2-) + androstenedione <-> testosterone + NAD(+) | intracellular | 1.1.1.239, 1.1.1.51, 1.1.1.62, 1.1.1.63 | rdh16 or hsd17b2 or hsd17b8 | -
Estriol:NAD+ 17-oxidoreductase | H(+) + NADH(2-) + 16alpha-hydroxyestrone <-> estriol + NAD(+) | intracellular | 1.1.1.62 | 100127828 or rdh16 or hsd17b1 or hsd17b2 or hsd17b7 or hsd17b8 or hsd17b12 | -
UDPglucuronate beta-D-glucuronosyltransferase(acceptor-unspecific) | UDP + 16-Glucuronide-estriol <-> estriol + UDP-alpha-D-glucuronate(3-) | intracellular | 2.4.1.17 | ugt1a6 or ugt1a1 or ugt2a1 | -
Estriol:NADP+ 17-oxidoreductase | H(+) + 16alpha-hydroxyestrone + NADPH <-> estriol + NADP(+) | intracellular | 1.1.1.62 | 100127828 or rdh16 or hsd17b1 or hsd17b2 or hsd17b7 or hsd17b8 or hsd17b12 | -
5beta-dihydrotestosterone:NADP+ 4,5-oxidoreductase | H(+) + testosterone + NADPH <-> NADP(+) + 17beta-hydroxy-5alpha-androstan-3-one | intracellular | 1.3.1.22, 1.3.1.3, 1.3.1.30, 1.3.99.5 | akr1d1 | -
Testosterone:NADP+ 17-oxidoreductase | H(+) + androstenedione + NADPH <-> testosterone + NADP(+) | intracellular | 1.1.1.239, 1.1.1.51, 1.1.1.62, 1.1.1.63, 1.1.1.64 | rdh16 or hsd17b2 or hsd17b8 | -
17beta-hydroxysteroid UDP-glucuronosyltransferase | UDP + testosterone glucuronide <-> testosterone + UDP-alpha-D-glucuronate(3-) | intracellular | 2.4.1.17 | ugt1a6 or ugt1a1 or ugt2a1 | -
UDPglucuronate beta-D-glucuronosyltransferase(acceptor-unspecific) | UDP + Etiocholan-3alpha-ol-17-one 3-glucuronide <-> 3alpha-hydroxy-5beta-androstan-17-one + UDP-alpha-D-glucuronate(3-) | intracellular | 2.4.1.17 | ugt1a6 or ugt1a1 or ugt2a1 | -
UDPglucuronate beta-D-glucuronosyltransferase(acceptor-unspecific) | UDP + androsterone glucuronide <-> UDP-alpha-D-glucuronate(3-) + androsterone | intracellular | 2.4.1.17 | ugt1a6 or ugt1a1 or ugt2a1 | -
UDPglucuronate beta-D-glucuronosyltransferase(acceptor-unspecific) | 2-methoxyestrone + UDP-alpha-D-glucuronate(3-) <-> H(+) + UDP + 2-Methoxyestrone 3-glucuronide | intracellular | 2.4.1.17 | ugt1a6 or ugt1a1 or ugt2a1 | -
UDPglucuronate beta-D-glucuronosyltransferase(acceptor-unspecific) | H(+) + UDP + 2-Methoxy-estradiol-17beta 3-glucuronide <-> 2-methoxy-17beta-estradiol + UDP-alpha-D-glucuronate(3-) | intracellular | 2.4.1.17 | ugt1a6 or ugt1a1 or ugt2a1 | -
R04764 | H(+) + S-adenosyl-L-homocysteine + 2-methoxy-17beta-estradiol <-> S-adenosyl-L-methionine + 2-hydroxy-17beta-estradiol | intracellular | 2.1.1.6 | LOC100498399 or comt | -
S-adenosyl-L-methionine:2-Hydroxyestrone O-methyltransferase | H(+) + S-adenosyl-L-homocysteine + 2-methoxyestrone <-> S-adenosyl-L-methionine + 2-hydroxyestrone | intracellular | 2.1.1.6 | LOC100498399 or comt | -

Subsystem: Steroid hormone biosynthesis